MapMan bin: External stimuli response > multi-stress
Species: Chenopodium quinoa
Database: MapMan bin assignment (MapMan store resource 546)
Identifier: 26.12
Parent bin: External stimuli response
Child terms with annotated genes: External stimuli response > multi-stress > regulatory stress-responsive protein (TSPO) (3)

External stimuli response > multi-stress > regulatory stress-responsive protein (TSPO) (3):
aur62033169-ra, aur62008617-ra, aur62033157-ra
